Pathway: Butanoate metabolism - Bordetella flabilis
KEGG pathway bfz00650
Organism: Bordetella flabilis (Prokaryotes > Bacteria > Betaproteobacteria > Bordetella)
The steps and any description are KEGG's general ones. This genome's genes are matched to them by orthology.
Class: Metabolism > Carbohydrate metabolism

[Ketone body biosynthesis, acetyl-CoA => acetoacetate/3-hydroxybutyrate/acetone (module M00088, partly present)]
1. Acetyl-CoA <=> Acetoacetyl-CoA. 2 Acetyl-CoA <=> CoA + Acetoacetyl-CoA (R00238, EC 2.3.1.9). Catalysed by acetyl-CoA C-acetyltransferase: BAU07_00385, BAU07_02215, BAU07_02360, BAU07_17795.
2. Acetoacetyl-CoA + Acetyl-CoA => (S)-3-Hydroxy-3-methylglutaryl-CoA. Reaction R01978. No gene is listed for this step.
3. (S)-3-Hydroxy-3-methylglutaryl-CoA => Acetoacetate + Acetyl-CoA. (S)-3-Hydroxy-3-methylglutaryl-CoA <=> Acetyl-CoA + Acetoacetate (R01360, EC 4.1.3.4). Catalysed by hydroxymethylglutaryl-CoA lyase: BAU07_02495, BAU07_03625, BAU07_12605, BAU07_24330, BAU07_24975.
4. Acetoacetate <=> (R)-3-Hydroxybutanoate. (R)-3-Hydroxybutanoate + NAD+ <=> Acetoacetate + NADH + H+ (R01361, EC 1.1.1.30). Catalysed by 3-hydroxybutyrate dehydrogenase: BAU07_07260, BAU07_18770.
5. From the product of step 3: Acetoacetate => Acetone. Acetoacetate <=> Acetone + CO2 (R01366, EC 4.1.1.4). Catalysed by acetoacetate decarboxylase: BAU07_19180.

[GABA (gamma-Aminobutyrate) shunt (module M00027, partly present)]
1. L-Glutamate => 4-Aminobutanoate. Reaction R00261. No gene is listed for this step.
2. 4-Aminobutanoate <=> Succinate semialdehyde. 4-Aminobutanoate + Pyruvate <=> Succinate semialdehyde + L-Alanine (R10178, EC 2.6.1.96). Catalysed by 4-aminobutyrate---pyruvate transaminase: BAU07_09390.
3. Succinate semialdehyde => Succinate. Succinate semialdehyde + NAD+ + H2O <=> Succinate + NADH + H+ (R00713, EC 1.2.1.16). Catalysed by succinate-semialdehyde dehydrogenase / glutarate-semialdehyde dehydrogenase: BAU07_01950, BAU07_02555, BAU07_12345, gabD (BAU07_14695), gabD (BAU07_20525), BAU07_25640. Alternatively: Succinate semialdehyde + NADP+ + H2O <=> Succinate + NADPH + H+ (R00714, EC 1.2.1.16, 1.2.1.79). Catalysed by succinate-semialdehyde dehydrogenase / glutarate-semialdehyde dehydrogenase: BAU07_01950, BAU07_02555, BAU07_12345, gabD, BAU07_25640.

[Further reactions]
Acetoacetate <=> Acetoacetyl-CoA. Succinyl-CoA + Acetoacetate <=> Succinate + Acetoacetyl-CoA (R00410, EC 2.8.3.5). Catalysed by 3-oxoacid CoA-transferase subunit A: BAU07_18050; 3-oxoacid CoA-transferase subunit B: BAU07_18045.
Methyl acetate => Methanol. Methyl acetate + H2O <=> Acetate + Methanol (R10705, EC 3.1.1.114). Catalysed by methyl acetate hydrolase: BAU07_03065.
Succinate <=> Fumarate. Quinone + Succinate <=> Hydroquinone + Fumarate (R02164, EC 1.3.5.1). Catalysed by succinate dehydrogenase flavoprotein subunit: BAU07_07965; succinate dehydrogenase iron-sulfur subunit: BAU07_07970; succinate dehydrogenase cytochrome b subunit: BAU07_07955; succinate dehydrogenase membrane anchor subunit: BAU07_07960; succinate dehydrogenase flavoprotein subunit: BAU07_19090; succinate dehydrogenase iron-sulfur subunit: BAU07_19120; succinate dehydrogenase subunit C: BAU07_19115; succinate dehydrogenase subunit D: BAU07_19110.
(R)-Malate <=> Pyruvate. (R)-Malate + NAD+ <=> Pyruvate + CO2 + NADH + H+ (R00215, EC 1.1.1.83). Catalysed by tartrate dehydrogenase/decarboxylase / D-malate dehydrogenase: BAU07_09395, BAU07_14015, BAU07_23995.
Pyruvate => (S)-2-Acetolactate. (S)-2-Acetolactate + CO2 <=> 2 Pyruvate (R00226, EC 2.2.1.6). Catalysed by acetolactate synthase I/II/III large subunit: BAU07_00295, BAU07_06045, BAU07_07275, BAU07_12855, BAU07_17200, BAU07_17550, BAU07_21190, BAU07_22140; acetolactate synthase I/III small subunit: BAU07_07280.
Diacetyl => (S)-Acetoin. Diacetyl + NADH + H+ <=> (S)-Acetoin + NAD+ (R09078, EC 1.1.1.304). Catalysed by meso-butanediol dehydrogenase / (S,S)-butanediol dehydrogenase / diacetyl reductase: BAU07_15990.
(S)-Acetoin <=> (S,S)-Butane-2,3-diol. (S,S)-Butane-2,3-diol + NAD+ <=> (S)-Acetoin + NADH + H+ (R03707, EC 1.1.1.76). Catalysed by meso-butanediol dehydrogenase / (S,S)-butanediol dehydrogenase / diacetyl reductase: BAU07_15990.
Crotonoyl-CoA <=> (S)-3-Hydroxybutanoyl-CoA. (S)-3-Hydroxybutanoyl-CoA <=> Crotonoyl-CoA + H2O (R03026, EC 4.2.1.150, 4.2.1.17). Catalysed by enoyl-CoA hydratase: BAU07_23880; short-chain-enoyl-CoA hydratase: BAU07_02510, BAU07_12415, BAU07_12480, BAU07_12595.
(S)-3-Hydroxybutanoyl-CoA <=> Acetoacetyl-CoA. (S)-3-Hydroxybutanoyl-CoA + NAD+ <=> Acetoacetyl-CoA + NADH + H+ (R01975, EC 1.1.1.35). Catalysed by 3-hydroxyacyl-CoA dehydrogenase: BAU07_24935.
(S)-3-Hydroxybutanoyl-CoA <=> Acetoacetyl-CoA. (S)-3-Hydroxybutanoyl-CoA + NADP+ <=> Acetoacetyl-CoA + NADPH + H+ (R01976, EC 1.1.1.157). Catalysed by 3-hydroxybutyryl-CoA dehydrogenase: BAU07_01640, BAU07_12470, BAU07_12475, BAU07_24130.
(R)-3-Hydroxybutanoyl-CoA <=> Acetoacetyl-CoA. (R)-3-Hydroxybutanoyl-CoA + NADP+ <=> Acetoacetyl-CoA + NADPH + H+ (R01977, EC 1.1.1.36). Catalysed by acetoacetyl-CoA reductase: BAU07_08065.
(R)-3-Hydroxybutanoyl-CoA <=> Crotonoyl-CoA. (R)-3-Hydroxybutanoyl-CoA <=> Crotonoyl-CoA + H2O (R03027, EC 4.2.1.55). Catalysed by 3-hydroxybutyryl-CoA dehydratase: BAU07_01265, BAU07_01270.
(R)-3-Hydroxybutanoyl-CoA <=> Poly-beta-hydroxybutyrate. n (R)-3-Hydroxybutanoyl-CoA <=> Poly-beta-hydroxybutyrate + n CoA (R04254, EC 2.3.1.304). Catalysed by poly[(R)-3-hydroxyalkanoate] polymerase subunit PhaC: BAU07_08060.
Poly-beta-hydroxybutyrate <=> (R)-3-((R)-3-Hydroxybutanoyloxy)butanoate. Poly-beta-hydroxybutyrate + H2O <=> Poly[(R)-3-hydroxybutanoate]x + (R)-3-((R)-3-Hydroxybutanoyloxy)butanoate (R05118, EC 3.1.1.75). Catalysed by poly(3-hydroxybutyrate) depolymerase: BAU07_18370.
4-Hydroxybutanoic acid <=> Succinate semialdehyde. 4-Hydroxybutanoic acid + NAD+ <=> Succinate semialdehyde + NADH + H+ (R01644, EC 1.1.1.61). Catalysed by 4-hydroxybutyrate dehydrogenase: BAU07_12355.
Maleic acid <=> Fumarate (R01087, EC 5.2.1.1). Catalysed by maleate isomerase: BAU07_03715, BAU07_10525, BAU07_14050, BAU07_14200, BAU07_19865, BAU07_25060.
2-Hydroxyglutarate <=> 2-Hydroxyglutaryl-CoA. Acetyl-CoA + 2-Hydroxyglutarate <=> Acetate + 2-Hydroxyglutaryl-CoA (R04000, EC 2.8.3.12). Catalysed by glutaconate CoA-transferase, subunit A: BAU07_14230; glutaconate CoA-transferase, subunit B: BAU07_14235.
meso-2,3-Butanediol <=> (R)-Acetoin. meso-2,3-Butanediol + NAD+ <=> (R)-Acetoin + NADH + H+ (R10505, EC 1.1.1.-). Catalysed by meso-butanediol dehydrogenase / (S,S)-butanediol dehydrogenase / diacetyl reductase: BAU07_15990.

[Compounds on the reference map, across all species]
Pyruvate; Acetyl-CoA; L-Glutamate; 2-Oxoglutarate; Succinate; Succinyl-CoA; Fumarate; Methanol; Butanoyl-CoA; Acetoacetate; Acetone; Succinate semialdehyde; Butanoic acid; Acetoacetyl-CoA; 4-Aminobutanoate; (S)-3-Hydroxy-3-methylglutaryl-CoA; (R)-Malate; Diacetyl; (R)-Acetoin; Crotonoyl-CoA; 4-Hydroxybutanoic acid; (R)-3-Hydroxybutanoate; (S)-3-Hydroxybutanoyl-CoA; Maleic acid; Butanal; (S)-Acetoin; Propan-2-ol; Vinylacetyl-CoA; Glutaconyl-1-CoA; Butanoylphosphate; 2-Hydroxyglutarate; (R,R)-Butane-2,3-diol; (S,S)-Butane-2,3-diol; 2-Hydroxyglutaryl-CoA; (R)-3-Hydroxybutanoyl-CoA; (R)-3-((R)-3-Hydroxybutanoyloxy)butanoate; (S)-2-Acetolactate; 1-Butanol; Poly-beta-hydroxybutyrate; 3-Butynoate; 3-Butyn-1-al; 3-Butyn-1-ol; 4-Hydroxybutyryl-CoA; Methyl acetate; meso-2,3-Butanediol; Propane; Butane

[Related pathways]
Glycolysis / Gluconeogenesis; Citrate cycle (TCA cycle); Alanine, aspartate and glutamate metabolism; Arginine and proline metabolism; Pyruvate metabolism; Vitamin B6 metabolism
